Protein homeostasis > protein quality control > plastidial Hsp70 chaperone system > nucleotide exchange factor (CGE)
Acer truncatum, MapMan bin assignment (PLAZA 5.0)

Identifier: 19.1.4.3
Parent bin: Protein homeostasis > protein quality control > plastidial Hsp70 chaperone system

Genes assigned to this bin (2):
- Atru.chr13.1306
- Atru.chr2.1576
